One subsystem of Gut microbiome atlas model msp_0758, a genome-scale metabolic model of unclassified Lachnospiraceae (metagenomic species pangenome msp_0758): 8 reactions.
The model file names no subsystems; reactions are grouped by the subsystem or pathway that their identifiers have in BiGG, VMH, KEGG or MetaCyc, so a group may be only a fragment of its pathway.

reaction | equation | compartment | EC | gene rule | PMID
rxn01619 | 2-Dehydro-3-deoxy-L-rhamnonate <=> Pyruvate + L-Lactaldehyde | cytosol | 4.1.2.- | - | -
L-Fuculose-1-phosphate lactaldehyde-lyase | L-Fuculose1-phosphate <=> Glycerone-phosphate + L-Lactaldehyde | cytosol | 4.1.2.17 | - | -
D-Sorbitol:(acceptor) 1-oxidoreductase | FAD + Sorbitol <=> L-Sorbose + FADH2 | cytosol | 1.1.99.21 | - | -
ATP:D-allose 6-phosphotransferase | ATP + D-Allose => ADP + D-Allose 6-phosphate | cytosol | 2.7.1.55 | - | -
Protein-N(pai)-phosphohistidine:sugar N(pai)-phosphotransferase | H+ + D-Fructose + Protein N-pros-phosphohistidine => D-fructose-1-phosphate + Protein histidine | cytosol | 2.7.1.69 | - | -
ATP:D-fructose-1-phosphate 6-phosphotransferase | ATP + D-fructose-1-phosphate => ADP + D-fructose-1,6-bisphosphate | cytosol | 2.7.1.56 | - | -
D-Fructose 1-phosphate D-glyceraldehyde-3-phosphate-lyase | D-fructose-1-phosphate => Glycerone-phosphate + D-Glyceraldehyde | cytosol | 4.1.2.13 | - | -
ATP:D-glyceraldehyde 3-phosphotransferase | ATP + D-Glyceraldehyde => ADP + Glyceraldehyde3-phosphate | cytosol | 2.7.1.28 | - | -

Subsystem: Fructose and mannose metabolism